Organism: Beta vulgaris
Source: MapMan bin assignment (PLAZA 5.0)

Genes assigned to this bin (1):
- EL10Ac3g05524

MapMan bin: Cell cycle organisation > DNA replication > initiation > GINS DNA replication fork maintenance complex > component SLD5
Identifier: 13.2.2.5.4
Parent bin: Cell cycle organisation > DNA replication > initiation > GINS DNA replication fork maintenance complex
